A KEGG organism pathway
Organism: Methanocaldococcus jannaschii (Prokaryotes > Archaea > Methanobacteriota > Methanocaldococcus)
Genes are placed on KEGG's reference pathway by orthology. The organism may not use every step.

## Genes
  MJ_0324: translation elongation factor EF-1, subunit alpha [K03231]
  MJ_1650: conserved hypothetical protein [K07562]

This pathway is Nucleocytoplasmic transport - Methanocaldococcus jannaschii.
KEGG pathway mja03013
Class: Genetic Information Processing > Translation
